Regulon: maker-scaffold3306-augustus-gene-1.43 targets
Species: Eragrostis tef
Database: PlantRegMap
Method: promoter motif matches that lie in conserved elements or pass the FunTFBS conservation filter

Targets with a functional binding site (FunTFBS) (10):
snap_masked-scaffold8058-abinit-gene-0.9 maker-scaffold4252-augustus-gene-0.46 augustus_masked-scaffold14236-abinit-gene-0.0 maker-scaffold4252-snap-gene-0.52 augustus_masked-scaffold6901-abinit-gene-0.2 maker-scaffold11176-augustus-gene-0.13 maker-scaffold3106-snap-gene-0.56 maker-scaffold2867-augustus-gene-0.10 maker-scaffold304-snap-gene-3.35 snap_masked-scaffold3626-abinit-gene-0.29

Targets with a motif in a conserved element (81):
snap_masked-scaffold1329-abinit-gene-0.22, maker-scaffold1860-snap-gene-0.37, augustus_masked-scaffold2163-abinit-gene-0.7, maker-scaffold2776-snap-gene-0.34, maker-scaffold1101-augustus-gene-1.48, maker-scaffold9276-augustus-gene-1.41, maker-scaffold1984-snap-gene-1.27, snap_masked-scaffold5147-abinit-gene-0.20, maker-scaffold2598-snap-gene-0.33, snap_masked-scaffold7427-abinit-gene-0.21, maker-scaffold9320-snap-gene-0.37, snap_masked-scaffold1550-abinit-gene-0.13, augustus_masked-scaffold3763-abinit-gene-1.0, snap_masked-scaffold363-abinit-gene-0.7, augustus_masked-scaffold313-abinit-gene-0.6, maker-scaffold16056-augustus-gene-0.14, maker-scaffold11361-augustus-gene-0.14, snap_masked-scaffold6271-abinit-gene-0.21, maker-scaffold5347-augustus-gene-1.18, augustus_masked-scaffold10988-abinit-gene-0.2, maker-scaffold770-snap-gene-0.54, maker-scaffold4284-snap-gene-0.24, maker-scaffold973-snap-gene-3.42, maker-scaffold4841-snap-gene-0.33, maker-scaffold6992-snap-gene-0.13,
maker-scaffold762-augustus-gene-2.35, maker-scaffold17547-snap-gene-0.25, augustus_masked-scaffold181-abinit-gene-1.14, maker-scaffold4798-snap-gene-2.60, maker-scaffold948-snap-gene-0.21, maker-scaffold105-snap-gene-4.56, maker-scaffold2918-snap-gene-0.15, augustus_masked-scaffold8707-abinit-gene-0.1, maker-scaffold3727-augustus-gene-0.36, maker-scaffold138-augustus-gene-0.48, maker-scaffold2738-augustus-gene-0.43, maker-scaffold848-augustus-gene-2.23, maker-scaffold3735-snap-gene-0.11, snap_masked-scaffold4970-abinit-gene-0.22, maker-scaffold7284-augustus-gene-0.28, snap_masked-scaffold2133-abinit-gene-1.16, snap_masked-scaffold4874-abinit-gene-0.19, maker-scaffold3861-snap-gene-1.16, maker-scaffold15-augustus-gene-0.35, maker-scaffold2790-augustus-gene-1.35, augustus_masked-scaffold14030-abinit-gene-0.6, maker-scaffold1197-augustus-gene-2.28, snap_masked-scaffold30-abinit-gene-0.21, snap_masked-scaffold876-abinit-gene-0.23, maker-scaffold365-snap-gene-0.32,
snap_masked-scaffold1365-abinit-gene-0.16, maker-scaffold10254-snap-gene-0.13, maker-scaffold1064-snap-gene-0.42, maker-scaffold8859-snap-gene-0.30, maker-scaffold5140-augustus-gene-0.26, augustus_masked-scaffold958-abinit-gene-0.5, maker-scaffold182-snap-gene-0.28, maker-scaffold10579-augustus-gene-0.24, snap_masked-scaffold2788-abinit-gene-4.6, maker-scaffold345-snap-gene-0.30, maker-scaffold22187-augustus-gene-0.5, augustus_masked-scaffold2134-abinit-gene-1.5, maker-scaffold2731-snap-gene-0.20, maker-scaffold7988-snap-gene-0.7, augustus_masked-scaffold5794-abinit-gene-0.1, maker-scaffold1575-augustus-gene-0.22, maker-scaffold1297-augustus-gene-0.38, snap_masked-scaffold624-abinit-gene-0.15, maker-scaffold1976-augustus-gene-2.35, maker-scaffold12089-augustus-gene-0.31, maker-scaffold12444-snap-gene-0.6, maker-scaffold131-snap-gene-0.32, maker-scaffold5865-snap-gene-0.30, snap_masked-scaffold1929-abinit-gene-0.28, maker-scaffold3907-snap-gene-1.35,
maker-scaffold504-snap-gene-2.57, maker-scaffold10219-augustus-gene-0.31, maker-scaffold8012-augustus-gene-0.27, maker-scaffold2944-augustus-gene-0.24, maker-scaffold3880-augustus-gene-0.27, maker-scaffold383-augustus-gene-1.23
